Organism: Solanum lycopersicum
Source: MapMan bin assignment (MapMan store resource 539)

Genes assigned to this bin (4):
Solyc01g095960, Solyc03g083380, LOC101263851, LOC101267920

MapMan bin: Cell wall organisation > cutin and suberin > cuticular lipid formation > acyl-reduction pathway > wax ester synthase and diacylglycerol acyltransferase (WSD)
Identifier: 21.9.1.6.2
Parent bin: Cell wall organisation > cutin and suberin > cuticular lipid formation > acyl-reduction pathway
